Peptidoglycan biosynthesis - Megalodesulfovibrio gigas
KEGG pathway dgg00550
Organism: Megalodesulfovibrio gigas (Prokaryotes > Bacteria > Thermodesulfobacteriota > Megalodesulfovibrio)
Projected from a reference pathway through KEGG orthologs, so not all of it need apply to this organism.
Class: Metabolism > Glycan biosynthesis and metabolism

Peptidoglycan is a macromolecule made of long aminosugar strands cross-linked by short peptides. It forms the cell wall in bacteria surrounding the cytoplasmic membrane. The glycan strands are typically comprised of repeating N-acetylglucosamine (GlcNAc) and N-acetylmuramic acid (MurNAc) disaccharides. Each MurNAc is linked to a peptide of three to five amino acid residues. Disaccharide subunits are first assembled on the cytoplasmic side of the bacterial membrane on a polyisoprenoid anchor (lipid I and II). Polymerization of disaccharide subunits by transglycosylases and cross-linking of glycan strands by transpeptidases occur on the other side of the membrane. Bacterial cell wall biosynthesis inhibitors form a major class of antibiotics.

## Reactions
UDP-N-acetyl-alpha-D-glucosamine => UDP-N-acetyl-3-(1-carboxyvinyl)-D-glucosamine. Phosphoenolpyruvate + UDP-N-acetyl-alpha-D-glucosamine <=> UDP-N-acetyl-3-(1-carboxyvinyl)-D-glucosamine + Orthophosphate (R00660, EC 2.5.1.7). Catalysed by UDP-N-acetylglucosamine 1-carboxyvinyltransferase: DGI_0448.
UDP-N-acetyl-3-(1-carboxyvinyl)-D-glucosamine => UDP-N-acetylmuramate. UDP-N-acetylmuramate + NAD+ <=> UDP-N-acetyl-3-(1-carboxyvinyl)-D-glucosamine + NADH + H+ (R03191, EC 1.3.1.98). Catalysed by UDP-N-acetylmuramate dehydrogenase: DGI_1249.
UDP-N-acetylmuramate => UDP-N-acetylmuramoyl-L-alanine. ATP + UDP-N-acetylmuramate + L-Alanine <=> ADP + Orthophosphate + UDP-N-acetylmuramoyl-L-alanine (R03193, EC 6.3.2.8). Catalysed by UDP-N-acetylmuramate--alanine ligase: DGI_0344.
UDP-N-acetylmuramoyl-L-alanine => UDP-N-acetylmuramoyl-L-alanyl-D-glutamate. ATP + UDP-N-acetylmuramoyl-L-alanine + D-Glutamate <=> ADP + Orthophosphate + UDP-N-acetylmuramoyl-L-alanyl-D-glutamate (R02783, EC 6.3.2.9). Catalysed by UDP-N-acetylmuramoylalanine--D-glutamate ligase: DGI_0347.
UDP-N-acetylmuramoyl-L-alanyl-gamma-D-glutamyl-L-lysine + D-Alanyl-D-alanine => UDPMurNAc(oyl-L-Ala-D-gamma-Glu-L-Lys-D-Ala-D-Ala). ATP + UDP-N-acetylmuramoyl-L-alanyl-gamma-D-glutamyl-L-lysine + D-Alanyl-D-alanine <=> ADP + Orthophosphate + UDPMurNAc(oyl-L-Ala-D-gamma-Glu-L-Lys-D-Ala-D-Ala) (R04573, EC 6.3.2.10). Catalysed by UDP-N-acetylmuramoyl-tripeptide--D-alanyl-D-alanine ligase: DGI_0349.
UDPMurNAc(oyl-L-Ala-D-gamma-Glu-L-Lys-D-Ala-D-Ala) + di-trans,poly-cis-Undecaprenyl phosphate => MurAc(oyl-L-Ala-D-gamma-Glu-L-Lys-D-Ala-D-Ala)-diphospho-undecaprenol. UDPMurNAc(oyl-L-Ala-D-gamma-Glu-L-Lys-D-Ala-D-Ala) + di-trans,poly-cis-Undecaprenyl phosphate <=> UMP + MurAc(oyl-L-Ala-D-gamma-Glu-L-Lys-D-Ala-D-Ala)-diphospho-undecaprenol (R05629, EC 2.7.8.13). Catalysed by phospho-N-acetylmuramoyl-pentapeptide-transferase: DGI_0348.
MurAc(oyl-L-Ala-D-gamma-Glu-L-Lys-D-Ala-D-Ala)-diphospho-undecaprenol => Undecaprenyl-diphospho-N-acetylmuramoyl-(N-acetylglucosamine)-L-alanyl-gamma-D-glutamyl-L-lysyl-D-alanyl-D-alanine. MurAc(oyl-L-Ala-D-gamma-Glu-L-Lys-D-Ala-D-Ala)-diphospho-undecaprenol + UDP-N-acetyl-alpha-D-glucosamine <=> Undecaprenyl-diphospho-N-acetylmuramoyl-(N-acetylglucosamine)-L-alanyl-gamma-D-glutamyl-L-lysyl-D-alanyl-D-alanine + UDP (R05662, EC 2.4.1.227). Catalysed by UDP-N-acetylglucosamine--N-acetylmuramyl-(pentapeptide) pyrophosphoryl-undecaprenol N-acetylglucosamine transferase: DGI_0345.
UDP-N-acetylmuramoyl-L-alanyl-D-glutamate => UDP-N-acetylmuramoyl-L-alanyl-gamma-D-glutamyl-meso-2,6-diaminopimelate. ATP + UDP-N-acetylmuramoyl-L-alanyl-D-glutamate + meso-2,6-Diaminoheptanedioate <=> ADP + Orthophosphate + UDP-N-acetylmuramoyl-L-alanyl-gamma-D-glutamyl-meso-2,6-diaminopimelate (R02788, EC 6.3.2.13). Catalysed by UDP-N-acetylmuramoyl-L-alanyl-D-glutamate--2,6-diaminopimelate ligase: DGI_0350.
UDP-N-acetylmuramoyl-L-alanyl-gamma-D-glutamyl-meso-2,6-diaminopimelate + D-Alanyl-D-alanine => UDP-N-acetylmuramoyl-L-alanyl-D-glutamyl-6-carboxy-L-lysyl-D-alanyl-D-alanine. ATP + UDP-N-acetylmuramoyl-L-alanyl-gamma-D-glutamyl-meso-2,6-diaminopimelate + D-Alanyl-D-alanine <=> ADP + Orthophosphate + UDP-N-acetylmuramoyl-L-alanyl-D-glutamyl-6-carboxy-L-lysyl-D-alanyl-D-alanine (R04617, EC 6.3.2.10). Catalysed by UDP-N-acetylmuramoyl-tripeptide--D-alanyl-D-alanine ligase: DGI_0349.
UDP-N-acetylmuramoyl-L-alanyl-D-glutamyl-6-carboxy-L-lysyl-D-alanyl-D-alanine + di-trans,poly-cis-Undecaprenyl phosphate => Undecaprenyl-diphospho-N-acetylmuramoyl-L-alanyl-D-glutamyl-meso-2,6-diaminopimeloyl-D-alanyl-D-alanine. UDP-N-acetylmuramoyl-L-alanyl-D-glutamyl-6-carboxy-L-lysyl-D-alanyl-D-alanine + di-trans,poly-cis-Undecaprenyl phosphate <=> UMP + Undecaprenyl-diphospho-N-acetylmuramoyl-L-alanyl-D-glutamyl-meso-2,6-diaminopimeloyl-D-alanyl-D-alanine (R05630, EC 2.7.8.13). Catalysed by phospho-N-acetylmuramoyl-pentapeptide-transferase: DGI_0348.
Undecaprenyl-diphospho-N-acetylmuramoyl-L-alanyl-D-glutamyl-meso-2,6-diaminopimeloyl-D-alanyl-D-alanine => Undecaprenyl-diphospho-N-acetylmuramoyl-(N-acetylglucosamine)-L-alanyl-D-glutamyl-meso-2,6-diaminopimeloyl-D-alanyl-D-alanine. Undecaprenyl-diphospho-N-acetylmuramoyl-L-alanyl-D-glutamyl-meso-2,6-diaminopimeloyl-D-alanyl-D-alanine + UDP-N-acetyl-alpha-D-glucosamine <=> Undecaprenyl-diphospho-N-acetylmuramoyl-(N-acetylglucosamine)-L-alanyl-D-glutamyl-meso-2,6-diaminopimeloyl-D-alanyl-D-alanine + UDP (R05032, EC 2.4.1.227). Catalysed by UDP-N-acetylglucosamine--N-acetylmuramyl-(pentapeptide) pyrophosphoryl-undecaprenol N-acetylglucosamine transferase: DGI_0345.
UDP-N-acetyl-3-(1-carboxyvinyl)-D-glucosamine => UDP-N-acetylmuramate. UDP-N-acetylmuramate + NADP+ <=> UDP-N-acetyl-3-(1-carboxyvinyl)-D-glucosamine + NADPH + H+ (R03192, EC 1.3.1.98). Catalysed by UDP-N-acetylmuramate dehydrogenase: DGI_1249.
D-Alanine <=> D-Alanyl-D-alanine. ATP + 2 D-Alanine <=> ADP + Orthophosphate + D-Alanyl-D-alanine (R01150, EC 6.3.2.4). Catalysed by D-alanine-D-alanine ligase: DGI_0741.
trans,trans-Farnesyl diphosphate => di-trans,poly-cis-Undecaprenyl diphosphate. trans,trans-Farnesyl diphosphate + 8 Isopentenyl diphosphate <=> di-trans,poly-cis-Undecaprenyl diphosphate + 8 Diphosphate (R06447, EC 2.5.1.31). Catalysed by undecaprenyl diphosphate synthase: DGI_3410.
di-trans,poly-cis-Undecaprenyl diphosphate => di-trans,poly-cis-Undecaprenyl phosphate. di-trans,poly-cis-Undecaprenyl diphosphate + H2O <=> di-trans,poly-cis-Undecaprenyl phosphate + Orthophosphate (R05627, EC 3.6.1.27). Catalysed by undecaprenyl-diphosphatase: DGI_0055.

## Other genes on the map
DGI_0898: putative penicillin-binding, 1A family protein [K05366; EC 2.4.99.28, 3.4.16.4]
DGI_1270: putative penicillin-binding, 1A family protein [K05366; EC 2.4.99.28, 3.4.16.4]
DGI_1323: putative penicillin-binding, 1A family protein [K05366; EC 2.4.99.28, 3.4.16.4]
DGI_2860: putative Penicillin-binding protein 1C [K05367; EC 2.4.99.28]
DGI_0346: putative cell division protein FtsW [K03588; EC 2.4.99.28]
DGI_0656: putative rod shape-determining protein RodA [K05837; EC 2.4.99.28]
DGI_0657: putative penicillin-binding protein 2 [K05515; EC 3.4.16.4]
DGI_0351: putative peptidoglycan glycosyltransferase [K03587; EC 3.4.16.4]
DGI_1010: putative serine-type D-Ala-D-Ala carboxypeptidase [K07258; EC 3.4.16.4]
DGI_3151: putative D-alanyl-D-alaninecarboxypeptidase/D-alanyl-D-alanine-endopeptidase [K07259; EC 3.4.16.4, 3.4.21.-]

## Compounds on the reference map, across all species
UDP-N-acetyl-alpha-D-glucosamine; D-Alanine; trans,trans-Farnesyl diphosphate; UDP-N-acetylmuramoyl-L-alanyl-D-glutamate; D-Alanyl-D-alanine; UDP-N-acetylmuramate; UDP-N-acetylmuramoyl-L-alanine; di-trans,poly-cis-Undecaprenyl diphosphate; UDP-N-acetyl-3-(1-carboxyvinyl)-D-glucosamine; UDPMurNAc(oyl-L-Ala-D-gamma-Glu-L-Lys-D-Ala-D-Ala); MurAc(oyl-L-Ala-D-gamma-Glu-L-Lys-D-Ala-D-Ala)-diphospho-undecaprenol; UDP-N-acetylmuramoyl-L-alanyl-gamma-D-glutamyl-meso-2,6-diaminopimelate; UDP-N-acetylmuramoyl-L-alanyl-D-glutamyl-6-carboxy-L-lysyl-D-alanyl-D-alanine; UDP-N-acetylmuramoyl-L-alanyl-gamma-D-glutamyl-L-lysine; Undecaprenyl-diphospho-N-acetylmuramoyl-(N-acetylglucosamine)-L-alanyl-gamma-D-glutamyl-L-lysyl-D-alanyl-D-alanine; Undecaprenyl-diphospho-N-acetylmuramoyl-(N-acetylglucosamine)-L-alanyl-D-isoglutaminyl-L-lysyl-D-alanyl-D-alanine; Undecaprenyl-diphospho-N-acetylmuramoyl-(N-acetylglucosamine)-L-alanyl-D-isoglutaminyl-L-lysyl-(glycyl)5-D-alanyl-D-alanine; Crosslinked peptidoglycan; Undecaprenyl-diphospho-N-acetylmuramoyl-L-alanyl-D-glutamyl-meso-2,6-diaminopimeloyl-D-alanyl-D-alanine; Undecaprenyl-diphospho-N-acetylmuramoyl-(N-acetylglucosamine)-L-alanyl-D-glutamyl-meso-2,6-diaminopimeloyl-D-alanyl-D-alanine; Undecaprenyl-diphospho-N-acetylmuramoyl-(N-acetylglucosamine)-L-alanyl-D-isoglutaminyl-L-lysyl-(glycyl)-D-alanyl-D-alanine; Undecaprenyl-diphospho-N-acetylmuramoyl-(N-acetylglucosamine)-L-alanyl-D-isoglutaminyl-L-lysyl-(glycyl)3-D-alanyl-D-alanine; Undecaprenyl-diphospho-N-acetylmuramoyl-(N-acetylglucosamine)-L-alanyl-gamma-D-glutamyl-L-lysyl-(L-alanyl-L-alanyl)-D-alanyl-D-alanine; Undecaprenyl-diphospho-N-acetylmuramoyl-(N-acetylglucosamine)-L-alanyl-gamma-D-glutamyl-L-lysyl-(L-alanyl)-D-alanyl-D-alanine; di-trans,poly-cis-Undecaprenyl phosphate; di-trans,poly-cis-Undecaprenol; UDP-N-acetyl-alpha-D-muramoyl-L-alanyl-L-glutamate

## Related pathways
D-Amino acid metabolism; Amino sugar and nucleotide sugar metabolism; Terpenoid backbone biosynthesis
